AMP biosynthesis via de novo pathway in Trichophyton benhamiae CBS 112371

Class: Purine metabolism. Proteins placed by automatic annotation (unreviewed entries).

Sub-pathway: AMP from IMP
Step 1 of 2: adenylosuccinate synthase (EC 6.3.4.4). Genes: ARB_00056 (D4AV47)
  IMP + L-aspartate + GTP = N(6)-(1,2-dicarboxyethyl)-AMP + GDP + phosphate + 2 H(+) [RHEA:15753]
